A KEGG organism pathway
Organism: Echinops telfairi (small Madagascar hedgehog) (Eukaryotes > Animals > Mammals > other Eutheria)
Derived from the reference map by orthology, which does not show that the pathway is active here.

Interactions and regulation (reference wiring, genes placed by orthology):
- KIT activates PIK3CD group (PIK3CD, PIK3CA, PIK3CB, PIK3R1, PIK3R2, 101657368 [PIK3R1_2_3]), GRB2 and STAT3/101661325 [STAT5A]/101661010 [STAT5B].
- GRB2 activates SOS2/SOS1.
- SOS2/SOS1 activates HRAS group (HRAS, KRAS, NRAS, 101649328 [NRAS]).
- HRAS group activates PIK3CD group and BRAF/RAF1/ARAF.
- PIK3CD group is linked to AKT2/AKT1/AKT3 via Phosphatidylinositol-3,4,5-trisphosphate.
- AKT2/AKT1/AKT3 activates CHUK/IKBKB/IKBKG and MTOR by phosphorylation.
- AKT2/AKT1/AKT3 inhibits BAD by phosphorylation.
- CHUK/IKBKB/IKBKG acts indirectly on NFKB1/RELA.
- MTOR activates RPS6KB2/RPS6KB1.
- MTOR inhibits EIF4EBP1/101645648 [EIF4EBP1].
- BRAF/RAF1/ARAF activates MAP2K1/MAP2K2 by phosphorylation.
- MAP2K1/MAP2K2 activates MAPK3/MAPK1 by phosphorylation.
- STAT3/101661325 [STAT5A]/101661010 [STAT5B] induces expression of PIM1 and PIM2/101645325 [PIM2].
- FLT3 activates PIK3CD group, GRB2 and STAT3/101661325 [STAT5A]/101661010 [STAT5B].
- FLT3 inhibits SPI1.
- SPI1 has lost its interaction with 101652025 [CD14]/101652337 [CD14] and ITGAM.
- NRAS/101649328 [NRAS] activates PIK3CD group and BRAF/RAF1/ARAF.
- KRAS activates PIK3CD group and BRAF/RAF1/ARAF.
- RUNX1 has lost its interaction with CSF1R and MPO.
- RUNX1/RUNX1T1 inhibits SPI1.
- RUNX1/RUNX1T1 induces expression of JUP.
- JUP induces expression of CCND1, MYC and PPARD.
- JUP binds TCF7 group (TCF7, TCF7L1, TCF7L2, LEF1).
- SPI1 has lost its interaction with CSF1R.
- RARA/PML induces expression of CCNA2/CCNA1, JUP, RARA/ZBTB16 and MYC.
- RARA/PML inhibits SPI1.
- RARA/PML represses expression of CEBPE and BCL2A1.
- RARA/ZBTB16 induces expression of CCNA2/CCNA1 and JUP.
- RARA/ZBTB16 represses expression of DUSP6.

Genes:
- PIK3CD (101640675): phosphatidylinositol 4,5-bisphosphate 3-kinase catalytic subunit delta isoform [K00922; EC 2.7.1.153]
- PIK3CA (101641853): phosphatidylinositol 4,5-bisphosphate 3-kinase catalytic subunit alpha isoform [K00922; EC 2.7.1.153]
- PIK3CB (101654217): phosphatidylinositol 4,5-bisphosphate 3-kinase catalytic subunit beta isoform [K00922; EC 2.7.1.153]
- BAD (101658729): bcl2-associated agonist of cell death [K02158]
- BCL2A1 (101658117): bcl-2-related protein A1 isoform X1 [K02162]
- NFKB1 (101662652): nuclear factor NF-kappa-B p105 subunit isoform X1 [K02580]
- TCF7 (101657040): transcription factor 7 isoform X2 [K02620]
- PER2 (101639723): period circadian protein 2 [K02633]
- PIK3R1 (101655654): phosphatidylinositol 3-kinase regulatory subunit alpha isoform X1 [K02649]
- 101657368: phosphoinositide-3-kinase regulatory subunit alpha/beta/delta [K02649]
- PIK3R2 (101659995): phosphatidylinositol 3-kinase regulatory subunit beta [K02649]
- HRAS (101663997): GTPase HRas isoform X1 [K02833]
- SOS2 (101646109): son of sevenless homolog 2 [K03099]
- SOS1 (101649001): son of sevenless homolog 1 isoform X1 [K03099]
- GRB2 (101660259): growth factor receptor-bound protein 2 isoform X1 [K04364]
- BRAF (101657046): serine/threonine-protein kinase B-raf isoform X3 [K04365; EC 2.7.11.1]
- RAF1 (101656360): RAF proto-oncogene serine/threonine-protein kinase isoform X3 [K04366; EC 2.7.11.1]
- MAP2K1 (101650474): dual specificity mitogen-activated protein kinase kinase 1 [K04368; EC 2.7.12.2]
- MAP2K2 (101643986): dual specificity mitogen-activated protein kinase kinase 2 [K04369; EC 2.7.12.2]
- MAPK3 (101648971): mitogen-activated protein kinase 3 [K04371; EC 2.7.11.24]
- MAPK1 (101661786): mitogen-activated protein kinase 1 [K04371; EC 2.7.11.24]
- MYC (101649029): myc proto-oncogene protein isoform X3 [K04377]
- 101652025: monocyte differentiation antigen CD14-like [K04391]
- 101652337: monocyte differentiation antigen CD14-like [K04391]
- AKT2 (101643102): RAC-beta serine/threonine-protein kinase [K04456; EC 2.7.11.1]
- AKT1 (101649881): RAC-alpha serine/threonine-protein kinase [K04456; EC 2.7.11.1]
- AKT3 (101655315): RAC-gamma serine/threonine-protein kinase isoform X1 [K04456; EC 2.7.11.1]
- CHUK (101649582): inhibitor of nuclear factor kappa-B kinase subunit alpha [K04467; EC 2.7.11.10]
- TCF7L1 (101655177): transcription factor 7-like 1 [K04490]
- TCF7L2 (101657493): transcription factor 7-like 2 isoform X1 [K04491]
- LEF1 (101645834): lymphoid enhancer-binding factor 1 [K04492]
- CCND1 (101657154): G1/S-specific cyclin-D1 [K04503]
- PPARD (101658317): peroxisome proliferator-activated receptor delta [K04504]
- RPS6KB2 (101652873): ribosomal protein S6 kinase beta-2 [K04688; EC 2.7.11.1]
- RPS6KB1 (101653358): ribosomal protein S6 kinase beta-1 isoform X1 [K04688; EC 2.7.11.1]
- STAT3 (101656698): signal transducer and activator of transcription 3 isoform X2 [K04692]
- PIM1 (101659023): serine/threonine-protein kinase pim-1 [K04702; EC 2.7.11.1]
- RELA (101663870): transcription factor p65 [K04735]
- CSF1R (101650070): macrophage colony-stimulating factor 1 receptor [K05090; EC 2.7.10.1]
- KIT (101663524): mast/stem cell growth factor receptor Kit [K05091; EC 2.7.10.1]
- FLT3 (101654556): receptor-type tyrosine-protein kinase FLT3 [K05092; EC 2.7.10.1]
- ITGAM (101657619): integrin alpha-M [K06461]
- CCNA2 (101642639): cyclin-A2 [K06627]
- CCNA1 (101657266): cyclin-A1 [K06627]
- MTOR (101664135): serine/threonine-protein kinase mTOR isoform X1 [K07203; EC 2.7.11.1]
- 101645648: eukaryotic translation initiation factor 4E-binding protein 1-like [K07205]
- EIF4EBP1 (101651127): eukaryotic translation initiation factor 4E-binding protein 1 [K07205]
- IKBKB (101657011): inhibitor of nuclear factor kappa-B kinase subunit beta [K07209; EC 2.7.11.10]
- IKBKG (101648136): NF-kappa-B essential modulator isoform X1 [K07210]
- KRAS (101639926): GTPase KRas isoform X3 [K07827]
- 101649328: GTPase NRas-like [K07828]
- NRAS (101653520): GTPase NRas [K07828]
- RUNX1 (101662179): runt-related transcription factor 1 isoform X1 [K08367]
- RARA (101643941): retinoic acid receptor alpha isoform X1 [K08527]
- PIM2 (101639577): serine/threonine-protein kinase pim-2 [K08806; EC 2.7.11.1]
- 101645325: LOW QUALITY PROTEIN: serine/threonine-protein kinase pim-2-like [K08806; EC 2.7.11.1]
- ARAF (101648298): serine/threonine-protein kinase A-Raf isoform X1 [K08845; EC 2.7.11.1]
- SPI1 (123521788): transcription factor PU.1 [K09438]
- CEBPE (101659261): CCAAT/enhancer-binding protein epsilon [K10051]
- RUNX1T1 (101656846): protein CBFA2T1 isoform X1 [K10053]
- PML (101659033): protein PML isoform X1 [K10054; EC 2.3.2.-]
- ZBTB16 (101644822): zinc finger and BTB domain-containing protein 16 [K10055]
- JUP (105979032): junction plakoglobin [K10056]
- MPO (101661945): myeloperoxidase [K10789; EC 1.11.2.2]
- 101661325: signal transducer and activator of transcription 5A [K11223]
- 101661010: signal transducer and activator of transcription 5B [K11224]
- DUSP6 (101638133): dual specificity protein phosphatase 6 [K21946; EC 3.1.3.16, 3.1.3.48]

This pathway is Acute myeloid leukemia - Echinops telfairi (small Madagascar hedgehog).
KEGG pathway etf05221
Class: Human Diseases > Cancer: specific types

Acute myeloid leukemia (AML) is a disease that is characterized by uncontrolled proliferation of clonal neoplastic cells and accumulation in the bone marrow of blasts with an impaired differentiation program. AML accounts for approximately 80% of all adult leukemias and remains the most common cause of leukemia death. Two major types of genetic events have been described that are crucial for leukemic transformation. A proposed necessary first event is disordered cell growth and upregulation of cell survival genes. The most common of these activating events were observed in the RTK Flt3, in N-Ras and K-Ras, in Kit, and sporadically in other RTKs. Alterations in myeloid transcription factors governing hematopoietic differentiation provide second necessary event for leukemogenesis. Transcription factor fusion proteins such as AML-ETO, PML-RARalpha or PLZF-RARalpha block myeloid cell differentiation by repressing target genes. In other cases, the transcription factors themselves are mutated.
